Complex: Predicted complex ISG20L2-OR8B8-PPAN
Organism: Homo sapiens
Complex Portal accession: CPX-12724

Components:
OR8B8 (Olfactory receptor 8B8, UniProt Q15620)
ISG20L2 (Interferon-stimulated 20 kDa exonuclease-like 2, UniProt Q9H9L3)
PPAN (Suppressor of SWI4 1 homolog, UniProt Q9NQ55)

hu.MAP: huMAP3_12166.1
Evidence: machine learning method evidence used in automatic assertion (ECO:0008004)